Ribosome - Flavobacterium crocinum
KEGG pathway fcr03010
Organism: Flavobacterium crocinum (Prokaryotes > Bacteria > Bacteroidota > Flavobacterium)
The steps and any description are KEGG's general ones. This genome's genes are matched to them by orthology.
Class: Genetic Information Processing > Translation

[Genes]
- HYN56_18495: 30S ribosomal protein S1 [K02945]
- rpsB (HYN56_08425): 30S ribosomal protein S2 [K02967]
- HYN56_02025: 30S ribosomal protein S3 [K02982]
- HYN56_01930: 30S ribosomal protein S4 [K02986]
- HYN56_01970: 30S ribosomal protein S5 [K02988]
- HYN56_14640: 30S ribosomal protein S6 [K02990]
- HYN56_02070: 30S ribosomal protein S7 [K02992]
- HYN56_01985: 30S ribosomal protein S8 [K02994]
- HYN56_08430: 30S ribosomal protein S9 [K02996]
- HYN56_02060: 30S ribosomal protein S10 [K02946]
- HYN56_01935: 30S ribosomal protein S11 [K02948]
- HYN56_02075: 30S ribosomal protein S12 [K02950]
- HYN56_01940: 30S ribosomal protein S13 [K02952]
- HYN56_01990: 30S ribosomal protein S14 [K02954]
- HYN56_07495: 30S ribosomal protein S15 [K02956]
- HYN56_06640: 30S ribosomal protein S16 [K02959]
- HYN56_02010: 30S ribosomal protein S17 [K02961]
- rpsR (HYN56_14645): 30S ribosomal protein S18 [K02963]
- HYN56_02035: 30S ribosomal protein S19 [K02965]
- HYN56_24300: 30S ribosomal protein S20 [K02968]
- HYN56_10440: 30S ribosomal protein S21 [K02970]
- HYN56_10495: 50S ribosomal protein L1 [K02863]
- HYN56_02040: 50S ribosomal protein L2 [K02886]
- HYN56_02055: 50S ribosomal protein L3 [K02906]
- HYN56_02050: 50S ribosomal protein L4 [K02926]
- HYN56_01995: 50S ribosomal protein L5 [K02931]
- HYN56_01980: 50S ribosomal protein L6 [K02933]
- HYN56_10505: 50S ribosomal protein L7/L12 [K02935]
- HYN56_14650: 50S ribosomal protein L9 [K02939]
- HYN56_10500: 50S ribosomal protein L10 [K02864]
- rplK (HYN56_10490): 50S ribosomal protein L11 [K02867]
- HYN56_08435: 50S ribosomal protein L13 [K02871]
- HYN56_02005: 50S ribosomal protein L14 [K02874]
- HYN56_01960: 50S ribosomal protein L15 [K02876]
- HYN56_02020: 50S ribosomal protein L16 [K02878]
- HYN56_01920: 50S ribosomal protein L17 [K02879]
- HYN56_01975: 50S ribosomal protein L18 [K02881]
- rplS (HYN56_12080): 50S ribosomal protein L19 [K02884]
- HYN56_00150: 50S ribosomal protein L20 [K02887]
- HYN56_00585: hypothetical protein [K02888]
- rplU (HYN56_08000): 50S ribosomal protein L21 [K02888]
- HYN56_02030: 50S ribosomal protein L22 [K02890]
- HYN56_02045: 50S ribosomal protein L23 [K02892]
- HYN56_02000: 50S ribosomal protein L24 [K02895]
- HYN56_05780: 50S ribosomal protein L25/general stress protein Ctc [K02897]
- HYN56_08005: 50S ribosomal protein L27 [K02899]
- HYN56_24560: 50S ribosomal protein L28 [K02902]
- HYN56_02015: 50S ribosomal protein L29 [K02904]
- HYN56_01965: 50S ribosomal protein L30 [K02907]
- HYN56_00580: type
- rpmF (HYN56_03215): 50S ribosomal protein L32 [K02911]
- rpmG (HYN56_24555): 50S ribosomal protein L33 [K02913]
- HYN56_00530: 50S ribosomal protein L34 [K02914]
- HYN56_00145: 50S ribosomal protein L35 [K02916]
- HYN56_01945: 50S ribosomal protein L36 [K02919]
- HYN56_00125: 16S ribosomal RNA [K01977]
- HYN56_02445: 16S ribosomal RNA [K01977]
- HYN56_10735: 16S ribosomal RNA [K01977]
- HYN56_18635: 16S ribosomal RNA [K01977]
- HYN56_19460: 16S ribosomal RNA [K01977]
- HYN56_22435: 16S ribosomal RNA [K01977]
- HYN56_00110: 23S ribosomal RNA [K01980]
- HYN56_02430: 23S ribosomal RNA [K01980]
- HYN56_10750: 23S ribosomal RNA [K01980]
- HYN56_18620: 23S ribosomal RNA [K01980]
- HYN56_19445: 23S ribosomal RNA [K01980]
- HYN56_22420: 23S ribosomal RNA [K01980]
- rrf (HYN56_00105): 5S ribosomal RNA [K01985]
- rrf (HYN56_02425): 5S ribosomal RNA [K01985]
- rrf (HYN56_10755): 5S ribosomal RNA [K01985]
- rrf (HYN56_18615): 5S ribosomal RNA [K01985]
- rrf (HYN56_19440): 5S ribosomal RNA [K01985]
- rrf (HYN56_22415): 5S ribosomal RNA [K01985]
